Lysine degradation - Lactobacillus sp. wkB8
KEGG pathway law00310
Organism: Lactobacillus sp. wkB8 (Prokaryotes > Bacteria > Bacilli > Lactobacillus)
Derived from the reference map by orthology, which does not show that the pathway is active here.
Only part of this genome's gene assignments is listed here.
Class: Metabolism > Amino acid metabolism

Reactions
- 5-Oxopentanoate <=> Glutarate. 5-Oxopentanoate + NAD+ + H2O <=> Glutarate + NADH + H+ (R02401, EC 1.2.1.20). Catalysed by succinate-semialdehyde dehydrogenase / glutarate-semialdehyde dehydrogenase: LACWKB8_0380.
- Acetoacetyl-CoA => Acetyl-CoA. 2 Acetyl-CoA <=> CoA + Acetoacetyl-CoA (R00238, EC 2.3.1.9). Catalysed by acetyl-CoA C-acetyltransferase: LACWKB8_0614.
